Nucleotide metabolism > pyrimidines > de novo biosynthesis > aspartate transcarbamoylase
Selaginella moellendorffii, MapMan bin assignment (PLAZA 5.0)

Identifier: 6.2.1.2
Parent bin: Nucleotide metabolism > pyrimidines > de novo biosynthesis

Genes assigned to this bin (1):
- SMO339G0015
